EMBL GEMs Polaribacter irgensii 23 P: Folate Metabolism
Organism: Polaribacter irgensii 23 P
10 reactions and 6 genes.
The model file names no subsystems; reactions are grouped by the subsystem or pathway that their identifiers have in BiGG, VMH, KEGG or MetaCyc, so a group may be only a fragment of its pathway.

1. Dihydrofolate reductase (DHFOR2)
   7,8-Dihydrofolate + NADP+ <-> NADPH + Folate  (cytosol)
   Genes: WP_004570408.1

2. Glycolaldehyde dehydrogenase (GCALDD), EC 1.2.1.21
   Glycolaldehyde + H2O + NAD+ -> Glycolate + 2 H+ + NADH  (cytosol)

3. 2-amino-4-hydroxy-6-hydroxymethyldihydropteridine diphosphokinase (HPPK)
   ATP + 2 Amino 4 hydroxy 6 hydroxymethyl 7 8 dihydropteridine -> AMP + H+ + 2 Amino 4 hydroxy 6 hydroxymethyl 7 8 dihydropteridine diphosphate  (cytosol)

4. Dihydropteroate synthase (FOLD3), EC 2.5.1.15
   4-Aminobenzoate + 2 Amino 4 hydroxy 6 hydroxymethyl 7 8 dihydropteridine diphosphate -> Dihydropteroate + Diphosphate  (cytosol)
   Genes: WP_004568946.1

5. Methylenetetrahydrofolate dehydrogenase (NADP) (MTHFD), EC 1.5.1.5
   5,10-Methylenetetrahydrofolate + NADP+ <-> 5,10-Methenyltetrahydrofolate + NADPH  (cytosol)
   Genes: WP_004571021.1

6. Methenyltetrahydrofolate cyclohydrolase (MTHFC), EC 3.5.4.9
   H2O + 5,10-Methenyltetrahydrofolate <-> 10-Formyltetrahydrofolate + H+  (cytosol)
   Genes: WP_004568822.1 or WP_004571021.1

7. Formyltetrahydrofolate deformylase (FTHFD), EC 3.5.1.10
   10-Formyltetrahydrofolate + H2O -> Formate + H+ + 5,6,7,8-Tetrahydrofolate  (cytosol)
   Genes: WP_004570362.1

8. Formate-tetrahydrofolate ligase (FTHFLi), EC 6.3.4.3
   ATP + Formate + 5,6,7,8-Tetrahydrofolate -> 10-Formyltetrahydrofolate + ADP + Phosphate  (cytosol)
   Genes: WP_004568822.1 or WP_004571021.1

9. Tetrahydrofolate aminomethyltransferase (THFAT), EC 2.1.2.10
   H2O + 5,10-Methenyltetrahydrofolate -> 5-Formyltetrahydrofolate + H+  (cytosol)
   Genes: WP_004570664.1

10. Aminomethyltransferase (FOMETRi), EC 2.1.2.10
   5-Formyltetrahydrofolate + H+ -> H2O + 5,10-Methenyltetrahydrofolate  (cytosol)